AMP biosynthesis via salvage pathway in Phycicoccus elongatus Lp2

Class: Purine metabolism. Proteins placed by automatic annotation (unreviewed entries).

Sub-pathway: AMP from ADP
Step 1 of 1: adenylate kinase (EC 2.7.4.3). Genes: adk (BN10_760003, N0E4Y7)
  AMP + ATP = 2 ADP [RHEA:12973]

Sub-pathway: AMP from adenine
Step 1 of 1: adenine phosphoribosyltransferase (EC 2.4.2.7). Genes: apt (BN10_590052, N0E415)
  AMP + diphosphate = 5-phospho-alpha-D-ribose 1-diphosphate + adenine [RHEA:16609]
